Organism: Methylobacterium tarhaniae. Proteins placed by automatic annotation (unreviewed entries).

Other members. Genes: VQ03_25165 (A0A0J6SIU6), VQ03_20380 (A0A0J6SSG7), VQ03_05910 (A0A0J6TDH4)

Pathway: alginate biosynthesis (glycan biosynthesis) in Methylobacterium tarhaniae.
